A KEGG organism pathway
Organism: Gluconobacter sphaericus (Prokaryotes > Bacteria > Alphaproteobacteria > Gluconobacter)
Derived from the reference map by orthology, which does not show that the pathway is active here.

[Interactions and regulation (reference wiring, genes placed by orthology)]
  Orthophosphate is linked to IGS75_04115 [phoR] (relation type not given).
  IGS75_04115 [phoR] activates IGS75_04120 [phoB] by phosphorylation.
  Potassium cation is linked to IGS75_00610 [envZ] (relation type not given).
  IGS75_00610 [envZ] activates IGS75_00615 [ompR] by phosphorylation.
  IGS75_07815 [desK] activates IGS75_07810 [desR] by phosphorylation.
  Nitrogen is linked to IGS75_02810 [ntrY] (relation type not given).
  IGS75_02810 [ntrY] activates IGS75_02805 [ntrX] by phosphorylation.
  IGS75_04700 [chvG] activates IGS75_04705 [chvI] by phosphorylation.
  The complex of IGS75_09220 [cheA] + IGS75_04440 [mcp]/IGS75_07735 [mcp]/IGS75_09205 [mcp] + IGS75_09225 [cheW] activates IGS75_09215 [cheY]/IGS75_09240 [cheY] and cheB by phosphorylation.
  cheB inhibits IGS75_04440 [mcp]/IGS75_07735 [mcp]/IGS75_09205 [mcp] by demethylation.
  IGS75_09230 [cheR] activates IGS75_04440 [mcp]/IGS75_07735 [mcp]/IGS75_09205 [mcp] by methylation.

[Genes]
  IGS75_04115: two-component sensor histidine kinase [K07636; EC 2.7.13.3]
  IGS75_04120: response regulator [K07657]
  pstS (IGS75_04950): phosphate ABC transporter substrate-binding protein PstS [K02040]
  IGS75_09520: phosphatase PAP2 family protein [K09474; EC 3.1.3.2]
  IGS75_00610: HAMP domain-containing protein [K07638; EC 2.7.13.3]
  IGS75_00615: response regulator transcription factor [K07659]
  IGS75_04595: Do family serine endopeptidase [K04771; EC 3.4.21.107]
  IGS75_04770: trypsin-like peptidase domain-containing protein [K04771; EC 3.4.21.107]
  IGS75_08335: Do family serine endopeptidase [K04771; EC 3.4.21.107]
  IGS75_02235: efflux RND transporter periplasmic adaptor subunit [K07799]
  IGS75_02240: efflux RND transporter permease subunit [K07788]
  IGS75_02245: efflux RND transporter permease subunit [K07789]
  IGS75_05375: efflux RND transporter permease subunit [K07789]
  IGS75_04550: flagellin [K02406]
  motA (IGS75_00640): flagellar motor stator protein MotA [K02556]
  IGS75_05290: glycoside hydrolase family 68 protein [K00692; EC 2.4.1.10]
  dnaA (IGS75_00005): chromosomal replication initiator protein DnaA [K02313]
  IGS75_04700: stimulus-sensing domain-containing protein [K14980; EC 2.7.13.3]
  IGS75_04705: response regulator transcription factor [K14981]
  citC (IGS75_13745): [citrate (pro-3S)-lyase] ligase [K01910; EC 6.2.1.22]
  citD (IGS75_13740): citrate lyase acyl carrier protein [K01646]
  IGS75_13735: HpcH/HpaI aldolase/citrate lyase family protein [K01644; EC 4.1.3.34]
  citF (IGS75_13730): citrate lyase subunit alpha [K01643; EC 2.8.3.10]
  citX (IGS75_13725): citrate lyase holo-[acyl-carrier protein] synthase [K05964; EC 2.7.7.61]
  citG (IGS75_13720): triphosphoribosyl-dephospho-CoA synthase CitG [K05966; EC 2.4.2.52]
  IGS75_07815: sensor histidine kinase [K07778; EC 2.7.13.3]
  IGS75_07810: response regulator transcription factor [K07693]
  IGS75_10750: [protein-PII] uridylyltransferase [K00990; EC 2.7.7.59]
  glnA (IGS75_06170): type I glutamate--ammonia ligase [K01915; EC 6.3.1.2]
  IGS75_02810: PAS domain-containing sensor histidine kinase [K13598; EC 2.7.13.3]
  IGS75_02805: sigma-54-dependent Fis family transcriptional regulator [K13599]
  IGS75_07095: cation:dicarboxylase symporter family transporter [K11103]
  rpoN (IGS75_10610): RNA polymerase factor sigma-54 [K03092]
  IGS75_09230: protein-glutamate O-methyltransferase CheR [K00575; EC 2.1.1.80]
  IGS75_04440: globin-coupled sensor protein [K03406]
  IGS75_07735: methyl-accepting chemotaxis protein [K03406]
  IGS75_09205: methyl-accepting chemotaxis protein [K03406]
  IGS75_09225: purine-binding chemotaxis protein CheW [K03408]
  IGS75_09220: chemotaxis protein CheA [K03407; EC 2.7.13.3]
  IGS75_09215: response regulator [K03413]
  IGS75_09240: response regulator [K03413]
  cheB (IGS75_09235): chemotaxis-specific protein-glutamate methyltransferase CheB [K03412; EC 3.1.1.61, 3.5.1.44]
  IGS75_09860: response regulator transcription factor [K13584]
  IGS75_08730: amino acid ABC transporter ATP-binding protein [K10004; EC 7.4.2.1]
  IGS75_11695: glutaminase [K01425; EC 3.5.1.2]
  petA (IGS75_03490): ubiquinol-cytochrome c reductase iron-sulfur subunit [K00411; EC 7.1.1.8]
  IGS75_03500: ubiquinol-cytochrome C reductase [K00413]
  IGS75_03495: cytochrome b N-terminal domain-containing protein [K00410]
  IGS75_01900: cytochrome ubiquinol oxidase subunit I [K00425; EC 7.1.1.7]
  cydB (IGS75_01905): cytochrome d ubiquinol oxidase subunit II [K00426; EC 7.1.1.7]
  IGS75_11770: TolC family protein [K12340]
  IGS75_13360: TolC family outer membrane protein [K12340]
  IGS75_14945: polysaccharide export protein [K01991]
  IGS75_02570: low molecular weight phosphotyrosine protein phosphatase [K25307; EC 3.1.3.48]
  IGS75_12490: FecR family protein [K07165]

The pathway described above: Two-component system - Gluconobacter sphaericus
KEGG pathway gsp02020
Class: Environmental Information Processing > Signal transduction
